MapMan bin: External stimuli response > light > UV-A/blue light > cryptochrome-mediated photoperception
Species: Spirodela polyrhiza
Database: MapMan bin assignment (MapMan store resource 545)
Identifier: 26.1.2.1
Parent bin: External stimuli response > light > UV-A/blue light
Child terms with annotated genes: External stimuli response > light > UV-A/blue light > cryptochrome-mediated photoperception > cryptochrome photoreceptor (CRY) (2); External stimuli response > light > UV-A/blue light > cryptochrome-mediated photoperception > cryptochrome-DASH photoreceptor (CRYD) (1); External stimuli response > light > UV-A/blue light > cryptochrome-mediated photoperception > bHLH-XII-class regulatory cryptochrome-binding protein (11); External stimuli response > light > UV-A/blue light > cryptochrome-mediated photoperception > regulatory protein (BIC) of cryptochrome signalling (2)

External stimuli response > light > UV-A/blue light > cryptochrome-mediated photoperception > cryptochrome photoreceptor (CRY) (2):
- spipo15g0011900
- spipo1g0003600

External stimuli response > light > UV-A/blue light > cryptochrome-mediated photoperception > cryptochrome-DASH photoreceptor (CRYD) (1):
- spipo12g0060800

External stimuli response > light > UV-A/blue light > cryptochrome-mediated photoperception > bHLH-XII-class regulatory cryptochrome-binding protein (11):
- spipo0g0138300
- spipo0g0177000
- spipo10g0023000
- spipo12g0015100
- spipo18g0034900
- spipo19g0034700
- spipo25g0005800
- spipo25g0017500
- spipo28g0003900
- spipo3g0094800
- spipo7g0049300

External stimuli response > light > UV-A/blue light > cryptochrome-mediated photoperception > regulatory protein (BIC) of cryptochrome signalling (2):
- spipo7g0035300
- spipo0g0003100
